One subsystem of AGORA2 Succinivibrio dextrinosolvens H5, a genome-scale metabolic model of Succinivibrio dextrinosolvens H5, version 2.01: 14 reactions and 9 genes.

1. 1-deoxy-D-xylulose 5-phosphate synthase, EC 4.1.3.37
   Glyceraldehyde 3-phosphate + H+ + Pyruvate -> CO2 + 1-deoxy-D-xylulose 5-phosphate  (cytosol)
   Genes: g.244674.CDS.430

2. 1-deoxy-D-xylulose reductoisomerase, reversible, EC 1.1.1.267
   1-deoxy-D-xylulose 5-phosphate + H+ + NADPH <-> 2-C-methyl-D-erythritol 4-phosphate + NADP+  (cytosol)
   Genes: g.244674.CDS.653

3. 2-C-methyl-D-erythritol 4-phosphate cytidylyltransferase, EC 2.7.7.60
   2-C-methyl-D-erythritol 4-phosphate + CTP + H+ -> 4-(cytidine 5-diphospho)-2-C-methyl-D-erythritol + Diphosphate  (cytosol)
   Genes: g.244674.CDS.965

4. 4-(cytidine 5-diphospho)-2-C-methyl-D-erythritol kinase, EC 2.7.1.148
   4-(cytidine 5-diphospho)-2-C-methyl-D-erythritol + ATP -> 2-phospho-4-(cytidine 5-diphospho)-2-C-methyl-D-erythritol + ADP + H+  (cytosol)
   Genes: g.244674.CDS.1776

5. 2-C-methyl-D-erythritol 2,4-cyclodiphosphate synthase, EC 4.6.1.12
   2-phospho-4-(cytidine 5-diphospho)-2-C-methyl-D-erythritol -> 2-C-methyl-D-erythritol 2,4-cyclodiphosphate + CMP  (cytosol)
   Genes: g.244674.CDS.629

6. 2C-methyl-D-erythritol 2,4 cyclodiphosphate dehydratase, EC 1.17.7.1
   2-C-methyl-D-erythritol 2,4-cyclodiphosphate + NADH -> 1-hydroxy-2-methyl-2-(E)-butenyl 4-diphosphate + H2O + NAD+  (cytosol)
   Genes: g.244674.CDS.1804

7. 1-hydroxy-2-methyl-2-(E)-butenyl 4-diphosphate reductase (dmpp), EC 1.17.1.2
   1-hydroxy-2-methyl-2-(E)-butenyl 4-diphosphate + H+ + NADH -> Dimethylallyl diphosphate + H2O + NAD+  (cytosol)
   Genes: g.244674.CDS.1644

8. 4-hydroxy-3-methylbut-2-enyl diphosphate reductase (NADP), reversible, EC 1.17.1.2
   1-hydroxy-2-methyl-2-(E)-butenyl 4-diphosphate + H+ + NADPH <-> Dimethylallyl diphosphate + H2O + NADP+  (cytosol)
   Genes: g.244674.CDS.1644

9. 1-hydroxy-2-methyl-2-(E)-butenyl 4-diphosphate reductase (ipdp), EC 1.17.1.2
   1-hydroxy-2-methyl-2-(E)-butenyl 4-diphosphate + H+ + NADH -> H2O + Isopentenyl diphosphate + NAD+  (cytosol)
   Genes: g.244674.CDS.1644

10. geranylgeranyltranstransferase, EC 2.5.1.81
   2-trans,6-trans,10-trans-geranylgeranyl diphosphate(3-) + Isopentenyl diphosphate -> all-trans-Pentaprenyl diphosphate + Diphosphate  (cytosol)
   Genes: g.244674.CDS.794 or g.244674.CDS.1821

11. trans-pentaprenyltranstransferase, EC 2.5.1.90
   Isopentenyl diphosphate + all-trans-Pentaprenyl diphosphate -> all-trans-Hexaprenyl diphosphate + Diphosphate  (cytosol)
   Genes: g.244674.CDS.794 or g.244674.CDS.1821

12. trans-hexaprenyltranstransferase, EC 2.5.1.30
   all-trans-Hexaprenyl diphosphate + Isopentenyl diphosphate -> all-trans-Heptaprenyl diphosphate + Diphosphate  (cytosol)
   Genes: g.244674.CDS.794 or g.244674.CDS.1821

13. all-trans-Heptaprenyltransferase, EC 2.5.1.90
   all-trans-Heptaprenyl diphosphate + Isopentenyl diphosphate -> all-trans-Octaprenyl diphosphate + Diphosphate  (cytosol)
   Genes: g.244674.CDS.1821 or g.244674.CDS.794

14. isopentenyl-diphosphateNAD(P)+ oxidoreductase, EC 1.17.1.2
   1-hydroxy-2-methyl-2-(E)-butenyl 4-diphosphate + H+ + NADPH -> H2O + Isopentenyl diphosphate + NADP+  (cytosol)
   Genes: g.244674.CDS.1644

Subsystem: Terpenoid backbone biosynthesis